Coenzyme F0 biosynthesis in Halorubrum aidingense JCM 13560

Class: Cofactor biosynthesis. Proteins placed by automatic annotation (unreviewed entries).

Member: 7,8-didemethyl-8-hydroxy-5-deazariboflavin synthase (EC 4.3.1.32). Genes: cofG (C461_10016, M0PAE7)
  5-amino-5-(4-hydroxybenzyl)-6-(D-ribitylimino)-5,6-dihydrouracil + S-adenosyl-L-methionine = 7,8-didemethyl-8-hydroxy-5-deazariboflavin + 5'-deoxyadenosine + L-methionine + NH4(+) + H(+) [RHEA:55204]
